Glycerolipid metabolism in Henningerozyma blattae (part 2 of 4)
Subsystem of ecModel_batch (Yeast-Species-GEMs, ec_Tetrapisispora_blattae_GEM), a genome-scale metabolic model of Henningerozyma blattae. It holds 475 reactions and 29 genes.

reaction | equation | compartment | EC | gene rule | PMID
r_2970_REV: PC (1-18:0, 2-18:1) diacylglycerol (1-18:0, 2-16:1) acyltransferase, ER membrane (reversible) | triglyceride (1-18:0, 2-16:1, 3-18:1) + 1-acylglycerophosphocholine (18:0) => diglyceride (1-18:0, 2-16:1) + phosphatidylcholine (1-18:0, 2-18:1) | endoplasmic reticulum membrane | 2.3.1.158 | LRO1 | -
r_2967: PC (1-18:1, 2-16:1) diacylglycerol (1-18:0, 2-16:1) acyltransferase, ER membrane | diglyceride (1-18:0, 2-16:1) + phosphatidylcholine (1-18:1, 2-16:1) => triglyceride (1-18:0, 2-16:1, 3-16:1) + 1-acylglycerophosphocholine (18:1) | endoplasmic reticulum membrane | 2.3.1.158 | LRO1 | -
r_2971_REV: PC (1-18:1, 2-18:1) diacylglycerol (1-18:0, 2-16:1) acyltransferase, ER membrane (reversible) | triglyceride (1-18:0, 2-16:1, 3-18:1) + 1-acylglycerophosphocholine (18:1) => diglyceride (1-18:0, 2-16:1) + phosphatidylcholine (1-18:1, 2-18:1) | endoplasmic reticulum membrane | 2.3.1.158 | LRO1 | -
r_2968: PC (1-16:0, 2-18:1) diacylglycerol (1-18:0, 2-16:1) acyltransferase, ER membrane | diglyceride (1-18:0, 2-16:1) + phosphatidylcholine (1-16:0, 2-18:1) => triglyceride (1-18:0, 2-16:1, 3-18:1) + 1-acylglycerophosphocholine (16:0) | endoplasmic reticulum membrane | 2.3.1.158 | LRO1 | -
r_2969_REV: PC (1-16:1, 2-18:1) diacylglycerol (1-18:0, 2-16:1) acyltransferase, ER membrane (reversible) | triglyceride (1-18:0, 2-16:1, 3-18:1) + 1-acylglycerophosphocholine (16:1) => diglyceride (1-18:0, 2-16:1) + phosphatidylcholine (1-16:1, 2-18:1) | endoplasmic reticulum membrane | 2.3.1.158 | LRO1 | -
r_2969: PC (1-16:1, 2-18:1) diacylglycerol (1-18:0, 2-16:1) acyltransferase, ER membrane | diglyceride (1-18:0, 2-16:1) + phosphatidylcholine (1-16:1, 2-18:1) => triglyceride (1-18:0, 2-16:1, 3-18:1) + 1-acylglycerophosphocholine (16:1) | endoplasmic reticulum membrane | 2.3.1.158 | LRO1 | -
r_2973_REV: PC (1-16:1, 2-16:1) diacylglycerol (1-18:1, 2-16:1) acyltransferase, ER membrane (reversible) | triglyceride (1-18:1, 2-16:1, 3-16:1) + 1-acylglycerophosphocholine (16:1) => diglyceride (1-18:1, 2-16:1) + phosphatidylcholine (1-16:1, 2-16:1) | endoplasmic reticulum membrane | 2.3.1.158 | LRO1 | -
r_2374: diacylglycerol acyltransferase (1-18:1, 2-16:1, 3-16:0), ER membrane | palmitoyl-CoA + diglyceride (1-18:1, 2-16:1) => coenzyme A + triglyceride (1-18:1, 2-16:1, 3-16:0) | endoplasmic reticulum membrane | 2.3.1.20, 2.3.1.22, 2.3.1.26 | ARE1 or ARE2 or DGA1 | -
r_2382: diacylglycerol acyltransferase (1-18:1, 2-16:1, 3-16:1), ER membrane | palmitoleoyl-CoA(4-) + diglyceride (1-18:1, 2-16:1) => coenzyme A + triglyceride (1-18:1, 2-16:1, 3-16:1) | endoplasmic reticulum membrane | 2.3.1.20, 2.3.1.22, 2.3.1.26 | ARE1 or ARE2 or DGA1 | -
r_2908_REV: PE (1-16:0, 2-16:1) diacylglycerol (1-18:1, 2-16:1) acyltransferase, ER membrane (reversible) | triglyceride (1-18:1, 2-16:1, 3-16:1) + 1-acylglycerophosphoethanolamine (16:0) => diglyceride (1-18:1, 2-16:1) + phosphatidylethanolamine (1-16:0, 2-16:1) | endoplasmic reticulum membrane | 2.3.1.158 | LRO1 | -
r_2390: diacylglycerol acyltransferase (1-18:1, 2-16:1, 3-18:0), ER membrane | stearoyl-CoA + diglyceride (1-18:1, 2-16:1) => coenzyme A + triglyceride (1-18:1, 2-16:1, 3-18:0) | endoplasmic reticulum membrane | 2.3.1.20, 2.3.1.22, 2.3.1.26 | ARE1 or ARE2 or DGA1 | -
r_2398: diacylglycerol acyltransferase (1-18:1, 2-16:1, 3-18:1), ER membrane | oleoyl-CoA + diglyceride (1-18:1, 2-16:1) => coenzyme A + triglyceride (1-18:1, 2-16:1, 3-18:1) | endoplasmic reticulum membrane | 2.3.1.20, 2.3.1.22, 2.3.1.26 | ARE1 or ARE2 or DGA1 | -
r_2912_REV: PE (1-16:0, 2-18:1) diacylglycerol (1-18:1, 2-16:1) acyltransferase, ER membrane (reversible) | triglyceride (1-18:1, 2-16:1, 3-18:1) + 1-acylglycerophosphoethanolamine (16:0) => diglyceride (1-18:1, 2-16:1) + phosphatidylethanolamine (1-16:0, 2-18:1) | endoplasmic reticulum membrane | 2.3.1.158 | LRO1 | -
r_2908: PE (1-16:0, 2-16:1) diacylglycerol (1-18:1, 2-16:1) acyltransferase, ER membrane | diglyceride (1-18:1, 2-16:1) + phosphatidylethanolamine (1-16:0, 2-16:1) => triglyceride (1-18:1, 2-16:1, 3-16:1) + 1-acylglycerophosphoethanolamine (16:0) | endoplasmic reticulum membrane | 2.3.1.158 | LRO1 | -
r_2909_REV: PE (1-16:1, 2-16:1) diacylglycerol (1-18:1, 2-16:1) acyltransferase, ER membrane (reversible) | triglyceride (1-18:1, 2-16:1, 3-16:1) + 1-acylglycerophosphoethanolamine (16:1) => diglyceride (1-18:1, 2-16:1) + phosphatidylethanolamine (1-16:1, 2-16:1) | endoplasmic reticulum membrane | 2.3.1.158 | LRO1 | -
r_2909: PE (1-16:1, 2-16:1) diacylglycerol (1-18:1, 2-16:1) acyltransferase, ER membrane | diglyceride (1-18:1, 2-16:1) + phosphatidylethanolamine (1-16:1, 2-16:1) => triglyceride (1-18:1, 2-16:1, 3-16:1) + 1-acylglycerophosphoethanolamine (16:1) | endoplasmic reticulum membrane | 2.3.1.158 | LRO1 | -
r_2910_REV: PE (1-18:0, 2-16:1) diacylglycerol (1-18:1, 2-16:1) acyltransferase, ER membrane (reversible) | triglyceride (1-18:1, 2-16:1, 3-16:1) + 1-acylglycerophosphoethanolamine (18:0) => diglyceride (1-18:1, 2-16:1) + phosphatidylethanolamine (1-18:0, 2-16:1) | endoplasmic reticulum membrane | 2.3.1.158 | LRO1 | -
r_2910: PE (1-18:0, 2-16:1) diacylglycerol (1-18:1, 2-16:1) acyltransferase, ER membrane | diglyceride (1-18:1, 2-16:1) + phosphatidylethanolamine (1-18:0, 2-16:1) => triglyceride (1-18:1, 2-16:1, 3-16:1) + 1-acylglycerophosphoethanolamine (18:0) | endoplasmic reticulum membrane | 2.3.1.158 | LRO1 | -
r_2911_REV: PE (1-18:1, 2-16:1) diacylglycerol (1-18:1, 2-16:1) acyltransferase, ER membrane (reversible) | triglyceride (1-18:1, 2-16:1, 3-16:1) + 1-acylglycerophosphoethanolamine (18:1) => diglyceride (1-18:1, 2-16:1) + phosphatidylethanolamine (1-18:1, 2-16:1) | endoplasmic reticulum membrane | 2.3.1.158 | LRO1 | -
r_2911: PE (1-18:1, 2-16:1) diacylglycerol (1-18:1, 2-16:1) acyltransferase, ER membrane | diglyceride (1-18:1, 2-16:1) + phosphatidylethanolamine (1-18:1, 2-16:1) => triglyceride (1-18:1, 2-16:1, 3-16:1) + 1-acylglycerophosphoethanolamine (18:1) | endoplasmic reticulum membrane | 2.3.1.158 | LRO1 | -
r_2972_REV: PC (1-16:0, 2-16:1) diacylglycerol (1-18:1, 2-16:1) acyltransferase, ER membrane (reversible) | triglyceride (1-18:1, 2-16:1, 3-16:1) + 1-acylglycerophosphocholine (16:0) => diglyceride (1-18:1, 2-16:1) + phosphatidylcholine (1-16:0, 2-16:1) | endoplasmic reticulum membrane | 2.3.1.158 | LRO1 | -
r_2912: PE (1-16:0, 2-18:1) diacylglycerol (1-18:1, 2-16:1) acyltransferase, ER membrane | diglyceride (1-18:1, 2-16:1) + phosphatidylethanolamine (1-16:0, 2-18:1) => triglyceride (1-18:1, 2-16:1, 3-18:1) + 1-acylglycerophosphoethanolamine (16:0) | endoplasmic reticulum membrane | 2.3.1.158 | LRO1 | -
r_2913_REV: PE (1-16:1, 2-18:1) diacylglycerol (1-18:1, 2-16:1) acyltransferase, ER membrane (reversible) | triglyceride (1-18:1, 2-16:1, 3-18:1) + 1-acylglycerophosphoethanolamine (16:1) => diglyceride (1-18:1, 2-16:1) + phosphatidylethanolamine (1-16:1, 2-18:1) | endoplasmic reticulum membrane | 2.3.1.158 | LRO1 | -
r_2913: PE (1-16:1, 2-18:1) diacylglycerol (1-18:1, 2-16:1) acyltransferase, ER membrane | diglyceride (1-18:1, 2-16:1) + phosphatidylethanolamine (1-16:1, 2-18:1) => triglyceride (1-18:1, 2-16:1, 3-18:1) + 1-acylglycerophosphoethanolamine (16:1) | endoplasmic reticulum membrane | 2.3.1.158 | LRO1 | -
r_2914_REV: PE (1-18:0, 2-18:1) diacylglycerol (1-18:1, 2-16:1) acyltransferase, ER membrane (reversible) | triglyceride (1-18:1, 2-16:1, 3-18:1) + 1-acylglycerophosphoethanolamine (18:0) => diglyceride (1-18:1, 2-16:1) + phosphatidylethanolamine (1-18:0, 2-18:1) | endoplasmic reticulum membrane | 2.3.1.158 | LRO1 | -
r_2914: PE (1-18:0, 2-18:1) diacylglycerol (1-18:1, 2-16:1) acyltransferase, ER membrane | diglyceride (1-18:1, 2-16:1) + phosphatidylethanolamine (1-18:0, 2-18:1) => triglyceride (1-18:1, 2-16:1, 3-18:1) + 1-acylglycerophosphoethanolamine (18:0) | endoplasmic reticulum membrane | 2.3.1.158 | LRO1 | -
r_2915_REV: PE (1-18:1, 2-18:1) diacylglycerol (1-18:1, 2-16:1) acyltransferase, ER membrane (reversible) | triglyceride (1-18:1, 2-16:1, 3-18:1) + 1-acylglycerophosphoethanolamine (18:1) => diglyceride (1-18:1, 2-16:1) + phosphatidylethanolamine (1-18:1, 2-18:1) | endoplasmic reticulum membrane | 2.3.1.158 | LRO1 | -
r_2915: PE (1-18:1, 2-18:1) diacylglycerol (1-18:1, 2-16:1) acyltransferase, ER membrane | diglyceride (1-18:1, 2-16:1) + phosphatidylethanolamine (1-18:1, 2-18:1) => triglyceride (1-18:1, 2-16:1, 3-18:1) + 1-acylglycerophosphoethanolamine (18:1) | endoplasmic reticulum membrane | 2.3.1.158 | LRO1 | -
r_2976_REV: PC (1-16:0, 2-18:1) diacylglycerol (1-18:1, 2-16:1) acyltransferase, ER membrane (reversible) | triglyceride (1-18:1, 2-16:1, 3-18:1) + 1-acylglycerophosphocholine (16:0) => diglyceride (1-18:1, 2-16:1) + phosphatidylcholine (1-16:0, 2-18:1) | endoplasmic reticulum membrane | 2.3.1.158 | LRO1 | -
r_2972: PC (1-16:0, 2-16:1) diacylglycerol (1-18:1, 2-16:1) acyltransferase, ER membrane | diglyceride (1-18:1, 2-16:1) + phosphatidylcholine (1-16:0, 2-16:1) => triglyceride (1-18:1, 2-16:1, 3-16:1) + 1-acylglycerophosphocholine (16:0) | endoplasmic reticulum membrane | 2.3.1.158 | LRO1 | -
r_2974_REV: PC (1-18:0, 2-16:1) diacylglycerol (1-18:1, 2-16:1) acyltransferase, ER membrane (reversible) | triglyceride (1-18:1, 2-16:1, 3-16:1) + 1-acylglycerophosphocholine (18:0) => diglyceride (1-18:1, 2-16:1) + phosphatidylcholine (1-18:0, 2-16:1) | endoplasmic reticulum membrane | 2.3.1.158 | LRO1 | -
r_2973: PC (1-16:1, 2-16:1) diacylglycerol (1-18:1, 2-16:1) acyltransferase, ER membrane | diglyceride (1-18:1, 2-16:1) + phosphatidylcholine (1-16:1, 2-16:1) => triglyceride (1-18:1, 2-16:1, 3-16:1) + 1-acylglycerophosphocholine (16:1) | endoplasmic reticulum membrane | 2.3.1.158 | LRO1 | -
r_2975_REV: PC (1-18:1, 2-16:1) diacylglycerol (1-18:1, 2-16:1) acyltransferase, ER membrane (reversible) | triglyceride (1-18:1, 2-16:1, 3-16:1) + 1-acylglycerophosphocholine (18:1) => diglyceride (1-18:1, 2-16:1) + phosphatidylcholine (1-18:1, 2-16:1) | endoplasmic reticulum membrane | 2.3.1.158 | LRO1 | -
r_2974: PC (1-18:0, 2-16:1) diacylglycerol (1-18:1, 2-16:1) acyltransferase, ER membrane | diglyceride (1-18:1, 2-16:1) + phosphatidylcholine (1-18:0, 2-16:1) => triglyceride (1-18:1, 2-16:1, 3-16:1) + 1-acylglycerophosphocholine (18:0) | endoplasmic reticulum membrane | 2.3.1.158 | LRO1 | -
r_2978_REV: PC (1-18:0, 2-18:1) diacylglycerol (1-18:1, 2-16:1) acyltransferase, ER membrane (reversible) | triglyceride (1-18:1, 2-16:1, 3-18:1) + 1-acylglycerophosphocholine (18:0) => diglyceride (1-18:1, 2-16:1) + phosphatidylcholine (1-18:0, 2-18:1) | endoplasmic reticulum membrane | 2.3.1.158 | LRO1 | -
r_2975: PC (1-18:1, 2-16:1) diacylglycerol (1-18:1, 2-16:1) acyltransferase, ER membrane | diglyceride (1-18:1, 2-16:1) + phosphatidylcholine (1-18:1, 2-16:1) => triglyceride (1-18:1, 2-16:1, 3-16:1) + 1-acylglycerophosphocholine (18:1) | endoplasmic reticulum membrane | 2.3.1.158 | LRO1 | -
r_2979_REV: PC (1-18:1, 2-18:1) diacylglycerol (1-18:1, 2-16:1) acyltransferase, ER membrane (reversible) | triglyceride (1-18:1, 2-16:1, 3-18:1) + 1-acylglycerophosphocholine (18:1) => diglyceride (1-18:1, 2-16:1) + phosphatidylcholine (1-18:1, 2-18:1) | endoplasmic reticulum membrane | 2.3.1.158 | LRO1 | -
r_2976: PC (1-16:0, 2-18:1) diacylglycerol (1-18:1, 2-16:1) acyltransferase, ER membrane | diglyceride (1-18:1, 2-16:1) + phosphatidylcholine (1-16:0, 2-18:1) => triglyceride (1-18:1, 2-16:1, 3-18:1) + 1-acylglycerophosphocholine (16:0) | endoplasmic reticulum membrane | 2.3.1.158 | LRO1 | -
r_2977_REV: PC (1-16:1, 2-18:1) diacylglycerol (1-18:1, 2-16:1) acyltransferase, ER membrane (reversible) | triglyceride (1-18:1, 2-16:1, 3-18:1) + 1-acylglycerophosphocholine (16:1) => diglyceride (1-18:1, 2-16:1) + phosphatidylcholine (1-16:1, 2-18:1) | endoplasmic reticulum membrane | 2.3.1.158 | LRO1 | -
r_2977: PC (1-16:1, 2-18:1) diacylglycerol (1-18:1, 2-16:1) acyltransferase, ER membrane | diglyceride (1-18:1, 2-16:1) + phosphatidylcholine (1-16:1, 2-18:1) => triglyceride (1-18:1, 2-16:1, 3-18:1) + 1-acylglycerophosphocholine (16:1) | endoplasmic reticulum membrane | 2.3.1.158 | LRO1 | -
r_2981_REV: PC (1-16:1, 2-16:1) diacylglycerol (1-16:0, 2-18:1) acyltransferase, ER membrane (reversible) | triglyceride (1-16:0, 2-18:1, 3-16:1) + 1-acylglycerophosphocholine (16:1) => diglyceride (1-16:0, 2-18:1) + phosphatidylcholine (1-16:1, 2-16:1) | endoplasmic reticulum membrane | 2.3.1.158 | LRO1 | -
r_2369: diacylglycerol acyltransferase (1-16:0, 2-18:1, 3-16:0), ER membrane | palmitoyl-CoA + diglyceride (1-16:0, 2-18:1) => coenzyme A + triglyceride (1-16:0, 2-18:1, 3-16:0) | endoplasmic reticulum membrane | 2.3.1.20, 2.3.1.22, 2.3.1.26 | ARE1 or ARE2 or DGA1 | -
r_2377: diacylglycerol acyltransferase (1-16:0, 2-18:1, 3-16:1), ER membrane | palmitoleoyl-CoA(4-) + diglyceride (1-16:0, 2-18:1) => coenzyme A + triglyceride (1-16:0, 2-18:1, 3-16:1) | endoplasmic reticulum membrane | 2.3.1.20, 2.3.1.22, 2.3.1.26 | ARE1 or ARE2 or DGA1 | -
r_2916_REV: PE (1-16:0, 2-16:1) diacylglycerol (1-16:0, 2-18:1) acyltransferase, ER membrane (reversible) | triglyceride (1-16:0, 2-18:1, 3-16:1) + 1-acylglycerophosphoethanolamine (16:0) => diglyceride (1-16:0, 2-18:1) + phosphatidylethanolamine (1-16:0, 2-16:1) | endoplasmic reticulum membrane | 2.3.1.158 | LRO1 | -
r_2385: diacylglycerol acyltransferase (1-16:0, 2-18:1, 3-18:0), ER membrane | stearoyl-CoA + diglyceride (1-16:0, 2-18:1) => coenzyme A + triglyceride (1-16:0, 2-18:1, 3-18:0) | endoplasmic reticulum membrane | 2.3.1.20, 2.3.1.22, 2.3.1.26 | ARE1 or ARE2 or DGA1 | -
r_2393: diacylglycerol acyltransferase (1-16:0, 2-18:1, 3-18:1), ER membrane | oleoyl-CoA + diglyceride (1-16:0, 2-18:1) => coenzyme A + triglyceride (1-16:0, 2-18:1, 3-18:1) | endoplasmic reticulum membrane | 2.3.1.20, 2.3.1.22, 2.3.1.26 | ARE1 or ARE2 or DGA1 | -
r_2920_REV: PE (1-16:0, 2-18:1) diacylglycerol (1-16:0, 2-18:1) acyltransferase, ER membrane (reversible) | triglyceride (1-16:0, 2-18:1, 3-18:1) + 1-acylglycerophosphoethanolamine (16:0) => diglyceride (1-16:0, 2-18:1) + phosphatidylethanolamine (1-16:0, 2-18:1) | endoplasmic reticulum membrane | 2.3.1.158 | LRO1 | -
r_2916: PE (1-16:0, 2-16:1) diacylglycerol (1-16:0, 2-18:1) acyltransferase, ER membrane | diglyceride (1-16:0, 2-18:1) + phosphatidylethanolamine (1-16:0, 2-16:1) => triglyceride (1-16:0, 2-18:1, 3-16:1) + 1-acylglycerophosphoethanolamine (16:0) | endoplasmic reticulum membrane | 2.3.1.158 | LRO1 | -
r_2917_REV: PE (1-16:1, 2-16:1) diacylglycerol (1-16:0, 2-18:1) acyltransferase, ER membrane (reversible) | triglyceride (1-16:0, 2-18:1, 3-16:1) + 1-acylglycerophosphoethanolamine (16:1) => diglyceride (1-16:0, 2-18:1) + phosphatidylethanolamine (1-16:1, 2-16:1) | endoplasmic reticulum membrane | 2.3.1.158 | LRO1 | -
r_2917: PE (1-16:1, 2-16:1) diacylglycerol (1-16:0, 2-18:1) acyltransferase, ER membrane | diglyceride (1-16:0, 2-18:1) + phosphatidylethanolamine (1-16:1, 2-16:1) => triglyceride (1-16:0, 2-18:1, 3-16:1) + 1-acylglycerophosphoethanolamine (16:1) | endoplasmic reticulum membrane | 2.3.1.158 | LRO1 | -
r_2918_REV: PE (1-18:0, 2-16:1) diacylglycerol (1-16:0, 2-18:1) acyltransferase, ER membrane (reversible) | triglyceride (1-16:0, 2-18:1, 3-16:1) + 1-acylglycerophosphoethanolamine (18:0) => diglyceride (1-16:0, 2-18:1) + phosphatidylethanolamine (1-18:0, 2-16:1) | endoplasmic reticulum membrane | 2.3.1.158 | LRO1 | -
r_2918: PE (1-18:0, 2-16:1) diacylglycerol (1-16:0, 2-18:1) acyltransferase, ER membrane | diglyceride (1-16:0, 2-18:1) + phosphatidylethanolamine (1-18:0, 2-16:1) => triglyceride (1-16:0, 2-18:1, 3-16:1) + 1-acylglycerophosphoethanolamine (18:0) | endoplasmic reticulum membrane | 2.3.1.158 | LRO1 | -
r_2919_REV: PE (1-18:1, 2-16:1) diacylglycerol (1-16:0, 2-18:1) acyltransferase, ER membrane (reversible) | triglyceride (1-16:0, 2-18:1, 3-16:1) + 1-acylglycerophosphoethanolamine (18:1) => diglyceride (1-16:0, 2-18:1) + phosphatidylethanolamine (1-18:1, 2-16:1) | endoplasmic reticulum membrane | 2.3.1.158 | LRO1 | -
r_2919: PE (1-18:1, 2-16:1) diacylglycerol (1-16:0, 2-18:1) acyltransferase, ER membrane | diglyceride (1-16:0, 2-18:1) + phosphatidylethanolamine (1-18:1, 2-16:1) => triglyceride (1-16:0, 2-18:1, 3-16:1) + 1-acylglycerophosphoethanolamine (18:1) | endoplasmic reticulum membrane | 2.3.1.158 | LRO1 | -
r_2980_REV: PC (1-16:0, 2-16:1) diacylglycerol (1-16:0, 2-18:1) acyltransferase, ER membrane (reversible) | triglyceride (1-16:0, 2-18:1, 3-16:1) + 1-acylglycerophosphocholine (16:0) => diglyceride (1-16:0, 2-18:1) + phosphatidylcholine (1-16:0, 2-16:1) | endoplasmic reticulum membrane | 2.3.1.158 | LRO1 | -
r_2920: PE (1-16:0, 2-18:1) diacylglycerol (1-16:0, 2-18:1) acyltransferase, ER membrane | diglyceride (1-16:0, 2-18:1) + phosphatidylethanolamine (1-16:0, 2-18:1) => triglyceride (1-16:0, 2-18:1, 3-18:1) + 1-acylglycerophosphoethanolamine (16:0) | endoplasmic reticulum membrane | 2.3.1.158 | LRO1 | -
r_2921_REV: PE (1-16:1, 2-18:1) diacylglycerol (1-16:0, 2-18:1) acyltransferase, ER membrane (reversible) | triglyceride (1-16:0, 2-18:1, 3-18:1) + 1-acylglycerophosphoethanolamine (16:1) => diglyceride (1-16:0, 2-18:1) + phosphatidylethanolamine (1-16:1, 2-18:1) | endoplasmic reticulum membrane | 2.3.1.158 | LRO1 | -
r_2921: PE (1-16:1, 2-18:1) diacylglycerol (1-16:0, 2-18:1) acyltransferase, ER membrane | diglyceride (1-16:0, 2-18:1) + phosphatidylethanolamine (1-16:1, 2-18:1) => triglyceride (1-16:0, 2-18:1, 3-18:1) + 1-acylglycerophosphoethanolamine (16:1) | endoplasmic reticulum membrane | 2.3.1.158 | LRO1 | -
r_2922_REV: PE (1-18:0, 2-18:1) diacylglycerol (1-16:0, 2-18:1) acyltransferase, ER membrane (reversible) | triglyceride (1-16:0, 2-18:1, 3-18:1) + 1-acylglycerophosphoethanolamine (18:0) => diglyceride (1-16:0, 2-18:1) + phosphatidylethanolamine (1-18:0, 2-18:1) | endoplasmic reticulum membrane | 2.3.1.158 | LRO1 | -
r_2922: PE (1-18:0, 2-18:1) diacylglycerol (1-16:0, 2-18:1) acyltransferase, ER membrane | diglyceride (1-16:0, 2-18:1) + phosphatidylethanolamine (1-18:0, 2-18:1) => triglyceride (1-16:0, 2-18:1, 3-18:1) + 1-acylglycerophosphoethanolamine (18:0) | endoplasmic reticulum membrane | 2.3.1.158 | LRO1 | -
r_2923_REV: PE (1-18:1, 2-18:1) diacylglycerol (1-16:0, 2-18:1) acyltransferase, ER membrane (reversible) | triglyceride (1-16:0, 2-18:1, 3-18:1) + 1-acylglycerophosphoethanolamine (18:1) => diglyceride (1-16:0, 2-18:1) + phosphatidylethanolamine (1-18:1, 2-18:1) | endoplasmic reticulum membrane | 2.3.1.158 | LRO1 | -
r_2923: PE (1-18:1, 2-18:1) diacylglycerol (1-16:0, 2-18:1) acyltransferase, ER membrane | diglyceride (1-16:0, 2-18:1) + phosphatidylethanolamine (1-18:1, 2-18:1) => triglyceride (1-16:0, 2-18:1, 3-18:1) + 1-acylglycerophosphoethanolamine (18:1) | endoplasmic reticulum membrane | 2.3.1.158 | LRO1 | -
r_2984_REV: PC (1-16:0, 2-18:1) diacylglycerol (1-16:0, 2-18:1) acyltransferase, ER membrane (reversible) | triglyceride (1-16:0, 2-18:1, 3-18:1) + 1-acylglycerophosphocholine (16:0) => diglyceride (1-16:0, 2-18:1) + phosphatidylcholine (1-16:0, 2-18:1) | endoplasmic reticulum membrane | 2.3.1.158 | LRO1 | -
r_2980: PC (1-16:0, 2-16:1) diacylglycerol (1-16:0, 2-18:1) acyltransferase, ER membrane | diglyceride (1-16:0, 2-18:1) + phosphatidylcholine (1-16:0, 2-16:1) => triglyceride (1-16:0, 2-18:1, 3-16:1) + 1-acylglycerophosphocholine (16:0) | endoplasmic reticulum membrane | 2.3.1.158 | LRO1 | -
r_2982_REV: PC (1-18:0, 2-16:1) diacylglycerol (1-16:0, 2-18:1) acyltransferase, ER membrane (reversible) | triglyceride (1-16:0, 2-18:1, 3-16:1) + 1-acylglycerophosphocholine (18:0) => diglyceride (1-16:0, 2-18:1) + phosphatidylcholine (1-18:0, 2-16:1) | endoplasmic reticulum membrane | 2.3.1.158 | LRO1 | -
r_2981: PC (1-16:1, 2-16:1) diacylglycerol (1-16:0, 2-18:1) acyltransferase, ER membrane | diglyceride (1-16:0, 2-18:1) + phosphatidylcholine (1-16:1, 2-16:1) => triglyceride (1-16:0, 2-18:1, 3-16:1) + 1-acylglycerophosphocholine (16:1) | endoplasmic reticulum membrane | 2.3.1.158 | LRO1 | -
r_2983_REV: PC (1-18:1, 2-16:1) diacylglycerol (1-16:0, 2-18:1) acyltransferase, ER membrane (reversible) | triglyceride (1-16:0, 2-18:1, 3-16:1) + 1-acylglycerophosphocholine (18:1) => diglyceride (1-16:0, 2-18:1) + phosphatidylcholine (1-18:1, 2-16:1) | endoplasmic reticulum membrane | 2.3.1.158 | LRO1 | -
r_2982: PC (1-18:0, 2-16:1) diacylglycerol (1-16:0, 2-18:1) acyltransferase, ER membrane | diglyceride (1-16:0, 2-18:1) + phosphatidylcholine (1-18:0, 2-16:1) => triglyceride (1-16:0, 2-18:1, 3-16:1) + 1-acylglycerophosphocholine (18:0) | endoplasmic reticulum membrane | 2.3.1.158 | LRO1 | -
r_2986_REV: PC (1-18:0, 2-18:1) diacylglycerol (1-16:0, 2-18:1) acyltransferase, ER membrane (reversible) | triglyceride (1-16:0, 2-18:1, 3-18:1) + 1-acylglycerophosphocholine (18:0) => diglyceride (1-16:0, 2-18:1) + phosphatidylcholine (1-18:0, 2-18:1) | endoplasmic reticulum membrane | 2.3.1.158 | LRO1 | -
r_2983: PC (1-18:1, 2-16:1) diacylglycerol (1-16:0, 2-18:1) acyltransferase, ER membrane | diglyceride (1-16:0, 2-18:1) + phosphatidylcholine (1-18:1, 2-16:1) => triglyceride (1-16:0, 2-18:1, 3-16:1) + 1-acylglycerophosphocholine (18:1) | endoplasmic reticulum membrane | 2.3.1.158 | LRO1 | -
r_2987_REV: PC (1-18:1, 2-18:1) diacylglycerol (1-16:0, 2-18:1) acyltransferase, ER membrane (reversible) | triglyceride (1-16:0, 2-18:1, 3-18:1) + 1-acylglycerophosphocholine (18:1) => diglyceride (1-16:0, 2-18:1) + phosphatidylcholine (1-18:1, 2-18:1) | endoplasmic reticulum membrane | 2.3.1.158 | LRO1 | -
r_2984: PC (1-16:0, 2-18:1) diacylglycerol (1-16:0, 2-18:1) acyltransferase, ER membrane | diglyceride (1-16:0, 2-18:1) + phosphatidylcholine (1-16:0, 2-18:1) => triglyceride (1-16:0, 2-18:1, 3-18:1) + 1-acylglycerophosphocholine (16:0) | endoplasmic reticulum membrane | 2.3.1.158 | LRO1 | -
r_2985_REV: PC (1-16:1, 2-18:1) diacylglycerol (1-16:0, 2-18:1) acyltransferase, ER membrane (reversible) | triglyceride (1-16:0, 2-18:1, 3-18:1) + 1-acylglycerophosphocholine (16:1) => diglyceride (1-16:0, 2-18:1) + phosphatidylcholine (1-16:1, 2-18:1) | endoplasmic reticulum membrane | 2.3.1.158 | LRO1 | -
r_2985: PC (1-16:1, 2-18:1) diacylglycerol (1-16:0, 2-18:1) acyltransferase, ER membrane | diglyceride (1-16:0, 2-18:1) + phosphatidylcholine (1-16:1, 2-18:1) => triglyceride (1-16:0, 2-18:1, 3-18:1) + 1-acylglycerophosphocholine (16:1) | endoplasmic reticulum membrane | 2.3.1.158 | LRO1 | -
r_2989_REV: PC (1-16:1, 2-16:1) diacylglycerol (1-16:1, 2-18:1) acyltransferase, ER membrane (reversible) | triglyceride (1-16:1, 2-18:1, 3-16:1) + 1-acylglycerophosphocholine (16:1) => diglyceride (1-16:1, 2-18:1) + phosphatidylcholine (1-16:1, 2-16:1) | endoplasmic reticulum membrane | 2.3.1.158 | LRO1 | -
r_2371: diacylglycerol acyltransferase (1-16:1, 2-18:1, 3-16:0), ER membrane | palmitoyl-CoA + diglyceride (1-16:1, 2-18:1) => coenzyme A + triglyceride (1-16:1, 2-18:1, 3-16:0) | endoplasmic reticulum membrane | 2.3.1.20, 2.3.1.22, 2.3.1.26 | ARE1 or ARE2 or DGA1 | -
r_2379: diacylglycerol acyltransferase (1-16:1, 2-18:1, 3-16:1), ER membrane | palmitoleoyl-CoA(4-) + diglyceride (1-16:1, 2-18:1) => coenzyme A + triglyceride (1-16:1, 2-18:1, 3-16:1) | endoplasmic reticulum membrane | 2.3.1.20, 2.3.1.22, 2.3.1.26 | ARE1 or ARE2 or DGA1 | -
r_2924_REV: PE (1-16:0, 2-16:1) diacylglycerol (1-16:1, 2-18:1) acyltransferase, ER membrane (reversible) | triglyceride (1-16:1, 2-18:1, 3-16:1) + 1-acylglycerophosphoethanolamine (16:0) => diglyceride (1-16:1, 2-18:1) + phosphatidylethanolamine (1-16:0, 2-16:1) | endoplasmic reticulum membrane | 2.3.1.158 | LRO1 | -
r_2387: diacylglycerol acyltransferase (1-16:1, 2-18:1, 3-18:0), ER membrane | stearoyl-CoA + diglyceride (1-16:1, 2-18:1) => coenzyme A + triglyceride (1-16:1, 2-18:1, 3-18:0) | endoplasmic reticulum membrane | 2.3.1.20, 2.3.1.22, 2.3.1.26 | ARE1 or ARE2 or DGA1 | -
r_2395: diacylglycerol acyltransferase (1-16:1, 2-18:1, 3-18:1), ER membrane | oleoyl-CoA + diglyceride (1-16:1, 2-18:1) => coenzyme A + triglyceride (1-16:1, 2-18:1, 3-18:1) | endoplasmic reticulum membrane | 2.3.1.20, 2.3.1.22, 2.3.1.26 | ARE1 or ARE2 or DGA1 | -
r_2928_REV: PE (1-16:0, 2-18:1) diacylglycerol (1-16:1, 2-18:1) acyltransferase, ER membrane (reversible) | triglyceride (1-16:1, 2-18:1, 3-18:1) + 1-acylglycerophosphoethanolamine (16:0) => diglyceride (1-16:1, 2-18:1) + phosphatidylethanolamine (1-16:0, 2-18:1) | endoplasmic reticulum membrane | 2.3.1.158 | LRO1 | -
r_2924: PE (1-16:0, 2-16:1) diacylglycerol (1-16:1, 2-18:1) acyltransferase, ER membrane | diglyceride (1-16:1, 2-18:1) + phosphatidylethanolamine (1-16:0, 2-16:1) => triglyceride (1-16:1, 2-18:1, 3-16:1) + 1-acylglycerophosphoethanolamine (16:0) | endoplasmic reticulum membrane | 2.3.1.158 | LRO1 | -
r_2925_REV: PE (1-16:1, 2-16:1) diacylglycerol (1-16:1, 2-18:1) acyltransferase, ER membrane (reversible) | triglyceride (1-16:1, 2-18:1, 3-16:1) + 1-acylglycerophosphoethanolamine (16:1) => diglyceride (1-16:1, 2-18:1) + phosphatidylethanolamine (1-16:1, 2-16:1) | endoplasmic reticulum membrane | 2.3.1.158 | LRO1 | -
r_2925: PE (1-16:1, 2-16:1) diacylglycerol (1-16:1, 2-18:1) acyltransferase, ER membrane | diglyceride (1-16:1, 2-18:1) + phosphatidylethanolamine (1-16:1, 2-16:1) => triglyceride (1-16:1, 2-18:1, 3-16:1) + 1-acylglycerophosphoethanolamine (16:1) | endoplasmic reticulum membrane | 2.3.1.158 | LRO1 | -
r_2926_REV: PE (1-18:0, 2-16:1) diacylglycerol (1-16:1, 2-18:1) acyltransferase, ER membrane (reversible) | triglyceride (1-16:1, 2-18:1, 3-16:1) + 1-acylglycerophosphoethanolamine (18:0) => diglyceride (1-16:1, 2-18:1) + phosphatidylethanolamine (1-18:0, 2-16:1) | endoplasmic reticulum membrane | 2.3.1.158 | LRO1 | -
r_2926: PE (1-18:0, 2-16:1) diacylglycerol (1-16:1, 2-18:1) acyltransferase, ER membrane | diglyceride (1-16:1, 2-18:1) + phosphatidylethanolamine (1-18:0, 2-16:1) => triglyceride (1-16:1, 2-18:1, 3-16:1) + 1-acylglycerophosphoethanolamine (18:0) | endoplasmic reticulum membrane | 2.3.1.158 | LRO1 | -
r_2927_REV: PE (1-18:1, 2-16:1) diacylglycerol (1-16:1, 2-18:1) acyltransferase, ER membrane (reversible) | triglyceride (1-16:1, 2-18:1, 3-16:1) + 1-acylglycerophosphoethanolamine (18:1) => diglyceride (1-16:1, 2-18:1) + phosphatidylethanolamine (1-18:1, 2-16:1) | endoplasmic reticulum membrane | 2.3.1.158 | LRO1 | -
r_2927: PE (1-18:1, 2-16:1) diacylglycerol (1-16:1, 2-18:1) acyltransferase, ER membrane | diglyceride (1-16:1, 2-18:1) + phosphatidylethanolamine (1-18:1, 2-16:1) => triglyceride (1-16:1, 2-18:1, 3-16:1) + 1-acylglycerophosphoethanolamine (18:1) | endoplasmic reticulum membrane | 2.3.1.158 | LRO1 | -
r_2988_REV: PC (1-16:0, 2-16:1) diacylglycerol (1-16:1, 2-18:1) acyltransferase, ER membrane (reversible) | triglyceride (1-16:1, 2-18:1, 3-16:1) + 1-acylglycerophosphocholine (16:0) => diglyceride (1-16:1, 2-18:1) + phosphatidylcholine (1-16:0, 2-16:1) | endoplasmic reticulum membrane | 2.3.1.158 | LRO1 | -
r_2928: PE (1-16:0, 2-18:1) diacylglycerol (1-16:1, 2-18:1) acyltransferase, ER membrane | diglyceride (1-16:1, 2-18:1) + phosphatidylethanolamine (1-16:0, 2-18:1) => triglyceride (1-16:1, 2-18:1, 3-18:1) + 1-acylglycerophosphoethanolamine (16:0) | endoplasmic reticulum membrane | 2.3.1.158 | LRO1 | -
r_2929_REV: PE (1-16:1, 2-18:1) diacylglycerol (1-16:1, 2-18:1) acyltransferase, ER membrane (reversible) | triglyceride (1-16:1, 2-18:1, 3-18:1) + 1-acylglycerophosphoethanolamine (16:1) => diglyceride (1-16:1, 2-18:1) + phosphatidylethanolamine (1-16:1, 2-18:1) | endoplasmic reticulum membrane | 2.3.1.158 | LRO1 | -
r_2929: PE (1-16:1, 2-18:1) diacylglycerol (1-16:1, 2-18:1) acyltransferase, ER membrane | diglyceride (1-16:1, 2-18:1) + phosphatidylethanolamine (1-16:1, 2-18:1) => triglyceride (1-16:1, 2-18:1, 3-18:1) + 1-acylglycerophosphoethanolamine (16:1) | endoplasmic reticulum membrane | 2.3.1.158 | LRO1 | -
r_2930_REV: PE (1-18:0, 2-18:1) diacylglycerol (1-16:1, 2-18:1) acyltransferase, ER membrane (reversible) | triglyceride (1-16:1, 2-18:1, 3-18:1) + 1-acylglycerophosphoethanolamine (18:0) => diglyceride (1-16:1, 2-18:1) + phosphatidylethanolamine (1-18:0, 2-18:1) | endoplasmic reticulum membrane | 2.3.1.158 | LRO1 | -
r_2930: PE (1-18:0, 2-18:1) diacylglycerol (1-16:1, 2-18:1) acyltransferase, ER membrane | diglyceride (1-16:1, 2-18:1) + phosphatidylethanolamine (1-18:0, 2-18:1) => triglyceride (1-16:1, 2-18:1, 3-18:1) + 1-acylglycerophosphoethanolamine (18:0) | endoplasmic reticulum membrane | 2.3.1.158 | LRO1 | -
r_2931_REV: PE (1-18:1, 2-18:1) diacylglycerol (1-16:1, 2-18:1) acyltransferase, ER membrane (reversible) | triglyceride (1-16:1, 2-18:1, 3-18:1) + 1-acylglycerophosphoethanolamine (18:1) => diglyceride (1-16:1, 2-18:1) + phosphatidylethanolamine (1-18:1, 2-18:1) | endoplasmic reticulum membrane | 2.3.1.158 | LRO1 | -
r_2931: PE (1-18:1, 2-18:1) diacylglycerol (1-16:1, 2-18:1) acyltransferase, ER membrane | diglyceride (1-16:1, 2-18:1) + phosphatidylethanolamine (1-18:1, 2-18:1) => triglyceride (1-16:1, 2-18:1, 3-18:1) + 1-acylglycerophosphoethanolamine (18:1) | endoplasmic reticulum membrane | 2.3.1.158 | LRO1 | -
r_2992_REV: PC (1-16:0, 2-18:1) diacylglycerol (1-16:1, 2-18:1) acyltransferase, ER membrane (reversible) | triglyceride (1-16:1, 2-18:1, 3-18:1) + 1-acylglycerophosphocholine (16:0) => diglyceride (1-16:1, 2-18:1) + phosphatidylcholine (1-16:0, 2-18:1) | endoplasmic reticulum membrane | 2.3.1.158 | LRO1 | -
r_2988: PC (1-16:0, 2-16:1) diacylglycerol (1-16:1, 2-18:1) acyltransferase, ER membrane | diglyceride (1-16:1, 2-18:1) + phosphatidylcholine (1-16:0, 2-16:1) => triglyceride (1-16:1, 2-18:1, 3-16:1) + 1-acylglycerophosphocholine (16:0) | endoplasmic reticulum membrane | 2.3.1.158 | LRO1 | -
r_2990_REV: PC (1-18:0, 2-16:1) diacylglycerol (1-16:1, 2-18:1) acyltransferase, ER membrane (reversible) | triglyceride (1-16:1, 2-18:1, 3-16:1) + 1-acylglycerophosphocholine (18:0) => diglyceride (1-16:1, 2-18:1) + phosphatidylcholine (1-18:0, 2-16:1) | endoplasmic reticulum membrane | 2.3.1.158 | LRO1 | -
r_2989: PC (1-16:1, 2-16:1) diacylglycerol (1-16:1, 2-18:1) acyltransferase, ER membrane | diglyceride (1-16:1, 2-18:1) + phosphatidylcholine (1-16:1, 2-16:1) => triglyceride (1-16:1, 2-18:1, 3-16:1) + 1-acylglycerophosphocholine (16:1) | endoplasmic reticulum membrane | 2.3.1.158 | LRO1 | -
r_2991_REV: PC (1-18:1, 2-16:1) diacylglycerol (1-16:1, 2-18:1) acyltransferase, ER membrane (reversible) | triglyceride (1-16:1, 2-18:1, 3-16:1) + 1-acylglycerophosphocholine (18:1) => diglyceride (1-16:1, 2-18:1) + phosphatidylcholine (1-18:1, 2-16:1) | endoplasmic reticulum membrane | 2.3.1.158 | LRO1 | -
r_2990: PC (1-18:0, 2-16:1) diacylglycerol (1-16:1, 2-18:1) acyltransferase, ER membrane | diglyceride (1-16:1, 2-18:1) + phosphatidylcholine (1-18:0, 2-16:1) => triglyceride (1-16:1, 2-18:1, 3-16:1) + 1-acylglycerophosphocholine (18:0) | endoplasmic reticulum membrane | 2.3.1.158 | LRO1 | -
r_2994_REV: PC (1-18:0, 2-18:1) diacylglycerol (1-16:1, 2-18:1) acyltransferase, ER membrane (reversible) | triglyceride (1-16:1, 2-18:1, 3-18:1) + 1-acylglycerophosphocholine (18:0) => diglyceride (1-16:1, 2-18:1) + phosphatidylcholine (1-18:0, 2-18:1) | endoplasmic reticulum membrane | 2.3.1.158 | LRO1 | -
r_2991: PC (1-18:1, 2-16:1) diacylglycerol (1-16:1, 2-18:1) acyltransferase, ER membrane | diglyceride (1-16:1, 2-18:1) + phosphatidylcholine (1-18:1, 2-16:1) => triglyceride (1-16:1, 2-18:1, 3-16:1) + 1-acylglycerophosphocholine (18:1) | endoplasmic reticulum membrane | 2.3.1.158 | LRO1 | -
r_2995_REV: PC (1-18:1, 2-18:1) diacylglycerol (1-16:1, 2-18:1) acyltransferase, ER membrane (reversible) | triglyceride (1-16:1, 2-18:1, 3-18:1) + 1-acylglycerophosphocholine (18:1) => diglyceride (1-16:1, 2-18:1) + phosphatidylcholine (1-18:1, 2-18:1) | endoplasmic reticulum membrane | 2.3.1.158 | LRO1 | -
r_2992: PC (1-16:0, 2-18:1) diacylglycerol (1-16:1, 2-18:1) acyltransferase, ER membrane | diglyceride (1-16:1, 2-18:1) + phosphatidylcholine (1-16:0, 2-18:1) => triglyceride (1-16:1, 2-18:1, 3-18:1) + 1-acylglycerophosphocholine (16:0) | endoplasmic reticulum membrane | 2.3.1.158 | LRO1 | -